Oxidative phosphorylation - Trichophyton benhamiae
KEGG pathway abe00190
Organism: Trichophyton benhamiae (Eukaryotes > Fungi > Ascomycetes > Eurotiomycetes)
Projected from a reference pathway through KEGG orthologs, so not all of it need apply to this organism.
Class: Metabolism > Energy metabolism

Reactions
* Succinate + Quinone => Fumarate + Hydroquinone. Quinone + Succinate <=> Hydroquinone + Fumarate (R02164, EC 1.3.5.1). Catalysed by succinate dehydrogenase (ubiquinone) flavoprotein subunit: ARB_06591; succinate dehydrogenase (ubiquinone) iron-sulfur subunit: ARB_02933; succinate dehydrogenase (ubiquinone) cytochrome b560 subunit: ARB_06978; succinate dehydrogenase (ubiquinone) membrane anchor subunit: ARB_01822.
* Ubiquinone + NADH + H+ => Ubiquinol + NAD+. Ubiquinone + NADH + H+ + 4 H+ <=> Ubiquinol + NAD+ + 4 H+ (R11945, EC 7.1.1.2). Catalysed by NADH dehydrogenase (ubiquinone) Fe-S protein 1: ARB_06909; NADH dehydrogenase (ubiquinone) Fe-S protein 2: ARB_04412; NADH dehydrogenase (ubiquinone) Fe-S protein 3: ARB_01971; NADH dehydrogenase (ubiquinone) Fe-S protein 8: ARB_01245; NADH dehydrogenase (ubiquinone) flavoprotein 1: ARB_02297; NADH dehydrogenase (ubiquinone) flavoprotein 2: ARB_05044.
* Ubiquinone + Succinate <=> Ubiquinol + Fumarate (R13223, EC 1.3.5.1). Catalysed by succinate dehydrogenase (ubiquinone) flavoprotein subunit: ARB_06591; succinate dehydrogenase (ubiquinone) iron-sulfur subunit: ARB_02933.

Other genes on the map
* ARB_03885: hypothetical protein [K03937]
* ARB_00819: hypothetical protein [K03939]
* ARB_01337: hypothetical protein [K03949]
* ARB_04106: hypothetical protein [K03950]
* ARB_07508: hypothetical protein [K03953]
* ARB_01246: hypothetical protein [K03955]
* ARB_04022: hypothetical protein [K03959]
* ARB_03116: pyridine nucleotide-disulphide oxidoreductase family protein [K03885; EC 1.6.5.9]
* ARB_03889: hypothetical protein [K03885; EC 1.6.5.9]
* ARB_02990: hypothetical protein [K00411; EC 7.1.1.8]
* ARB_07173: hypothetical protein [K00413]
* ARB_07081: hypothetical protein [K00415]
* ARB_02336: hypothetical protein [K00416]
* ARB_01629: hypothetical protein [K00417]
* ARB_01755: hypothetical protein [K00418]
* ARB_05941: hypothetical protein [K02257; EC 2.5.1.141]
* ARB_07059: hypothetical protein [K02263]
* cox6 (ARB_06710): cytochrome c oxidase subunit VI [K02264]
* ARB_08059: ABcox13, cytochrome c oxidase subunit VIa, putative [K02266]
* ARB_04767: hypothetical protein [K02258]
* ARB_01937: hypothetical protein [K02259; EC 1.17.99.9]
* ARB_04828: hypothetical protein [K08738]
* ARB_06550: hypothetical protein [K02132]
* ARB_07057: hypothetical protein [K02133; EC 7.1.2.2]
* ARB_04523: hypothetical protein [K02136]
* ARB_04547: hypothetical protein [K02134]
* ARB_04878: hypothetical protein [K02137]
* ARB_06534: hypothetical protein [K02127]
* ARB_07616: hypothetical protein [K02138]
* ARB_06484: hypothetical protein [K01549]
* ARB_02095: hypothetical protein [K02140]
* ARB_05508: hypothetical protein [K02141]
* ARB_03546: hypothetical protein [K02143]
* ARB_06796: hypothetical protein [K02145; EC 7.1.2.2]
* ARB_04806: hypothetical protein [K02147]
* ARB_02838: hypothetical protein [K02148]
* ARB_04372: hypothetical protein [K02149]
* ARB_02018: hypothetical protein [K02150]
* ARB_04511: hypothetical protein [K02152]
* ARB_03158: hypothetical protein [K02144]
* ARB_02317: hypothetical protein [K02154]
* ARB_01771: vacuolar ATPase proteolipid subunit c, putative [K02155]
* ARB_06293: hypothetical protein [K03661]
* ARB_02056: hypothetical protein [K02146]
* ARB_07072: plasma membrane H(+)ATPase, putative [K01535; EC 7.1.2.1]
* ARB_00497: inorganic diphosphatase, putative [K01507; EC 3.6.1.1]

Compounds on the reference map, across all species
H2O; ATP; NAD+; NADH; Oxygen; ADP; Orthophosphate; Diphosphate; Succinate; FMN; H+; Fumarate; Ubiquinol; Ubiquinone; Cytochrome c; Triphosphate

Modules complete in this genome
* Succinate dehydrogenase (ubiquinone) (M00148)
